Organism: Canis familiaris

Inferred computationally, by protein orthology, from the curated human pathway; names of forms and residue numbers follow that pathway's proteins.

Steps in order:

(1) Activated TLR4:TICAM1 recruits TRAF6
Inputs: TICAM1:TRAM:TLR4:LY96:LPS:CD14 [endosome membrane] + TRAF6 [cytosol]
Outputs: TRAF6:TICAM1:TRAM:TLR4:LY96:LPS:CD14 [endosome membrane]
Negative regulators: SARM:TICAM1:TRAM:TLR4:LY96:LPS:CD14 [endosome membrane]
Where:
  TICAM1:TRAM:TLR4:LY96:LPS:CD14 = complex of TRAM:TLR4:LY96:LPS:CD14, 2 TICAM1
  TRAM:TLR4:LY96:LPS:CD14 = complex of TLR4:LY96:LPS:CD14, 2 phospho-TICAM2
  TLR4:LY96:LPS:CD14 = complex of 2 607076 {N-asparaginyl-glycosylphosphatidylinositolethanolamine at 345}, 2 TLR4:LY96, 2 LPS
  TLR4:LY96 = complex of LY96, TLR4
  LPS = lipopolysaccharide
  phospho-TICAM2: with N-myristoylglycine at 2, O-phospho-L-serine at 16
  TRAF6:TICAM1:TRAM:TLR4:LY96:LPS:CD14 = complex of TICAM1:TRAM:TLR4:LY96:LPS:CD14, TRAF6
  SARM:TICAM1:TRAM:TLR4:LY96:LPS:CD14 = complex of TICAM1:TRAM:TLR4:LY96:LPS:CD14, SARM1
References, PMID: 9744859, 20047764, 15814722, 16306937, 11057907
Follows, from another pathway: TRAM:TLR4:LY96:LPS:CD14 recruits TRIF (TICAM1)
Followed by: step 2

(2) Auto ubiquitination of TRAF6 bound to the activated TLR4 complex
Inputs: TRAF6:TICAM1:TRAM:TLR4:LY96:LPS:CD14 [endosome membrane] + 3 ubiquitin [cytosol]
Outputs: K63-pUb-TRAF6:TICAM1:TRAM:TLR4:LY96:LPS:CD14 [endosome membrane]
Where:
  ubiquitin = any of RPS27A(1-76) homologue A0A8I3NUE4, UBA52(1-76) homologue A0A8I3PFZ3, RPS27A(1-76), UBA52(1-76)
  K63-pUb-TRAF6:TICAM1:TRAM:TLR4:LY96:LPS:CD14 = complex of TICAM1:TRAM:TLR4:LY96:LPS:CD14, K63polyUb-TRAF6
  K63polyUb-TRAF6: with ubiquitinylated lysine at 124
References, PMID: 17135271
Followed by: step 6, step 3

(3) Activated TLR4:TICAM1:K63pUb-TRAF6 recruits TAK1complex
Inputs: 2 TAK1 complex [cytosol] + 2 K63polyUb [cytosol] + K63-pUb-TRAF6:TICAM1:TRAM:TLR4:LY96:LPS:CD14 [endosome membrane]
Outputs: activated TLR4:TICAM1:K63pUb-TRAF6:free K63pUb:TAK1complex [endosome membrane]
Where:
  TAK1 complex = complex of TAB1, MAP3K7, TAB2,TAB3
  TAB2,TAB3 = any of TAB2, TAB3
  activated TLR4:TICAM1:K63pUb-TRAF6:free K63pUb:TAK1complex = complex of 2 K63polyUb, 2 TAK1 complex, K63-pUb-TRAF6:TICAM1:TRAM:TLR4:LY96:LPS:CD14
References, PMID: 10882101, 15327770, 27164085, 19675569
Followed by: step 4

(4) Activation of TAK1 complex bound to activated TLR4 complex
Inputs: activated TLR4:TICAM1:K63pUb-TRAF6:free K63pUb:TAK1complex [endosome membrane] + 4 ATP [cytosol]
Outputs: activated TLR4:TICAM1:K63pUb-TRAF6:free K63pUb:activated TAK1 complex [endosome membrane] + 4 ADP [cytosol]
Catalyst: activated TLR4:TICAM1:K63pUb-TRAF6:free K63pUb:TAK1complex [endosome membrane], protein serine/threonine kinase activity (active unit: MAP3K7) (EC 2.7.11.-)
Where:
  activated TLR4:TICAM1:K63pUb-TRAF6:free K63pUb:activated TAK1 complex = complex of 2 TAB1, 2 K63polyUb, 2 phospho-MAP3K7 {O-phospho-L-threonine at 184, O-phospho-L-threonine at 187}, K63-pUb-TRAF6:TICAM1:TRAM:TLR4:LY96:LPS:CD14, 2 TAB2,TAB3
References, PMID: 16260493, 15327770, 10702308, 14633987, 17496917, 16186825
Followed by: step 5
Leads on, in another pathway, to: Activated TAK1 phosphorylates MKK4/MKK7; activated human TAK1 phosphorylates MKK3/MKK6

(5) Phosphorylated TAK1 leaves activated TLR receptor complex
Inputs: activated TLR4:TICAM1:K63pUb-TRAF6:free K63pUb:activated TAK1 complex [endosome membrane]
Outputs: TICAM1:TRAM:TLR4:LY96:LPS:CD14 [endosome membrane] + K63pUb-TRAF6:TAB1:TAB2,TAB3:free pUb:p-T-TAK1 [cytosol]
Where:
  K63pUb-TRAF6:TAB1:TAB2,TAB3:free pUb:p-T-TAK1 = complex of 2 TAB1, 2 K63polyUb, 2 phospho-MAP3K7 {O-phospho-L-threonine at 184, O-phospho-L-threonine at 187}, 2 TAB2,TAB3, K63polyUb-TRAF6
References, PMID: 12242293, 12609980

(6) Activated TRAF6 synthesizes unanchored polyubiquitin chains upon TLR stimulation
Inputs: ubiquitin
Outputs: K63polyUb
Location: cytosol
Catalyst: K63-linked polyUb TRAF6 complexes [endosome membrane], ubiquitin-protein transferase activity (active unit: TRAF6) (EC 6.3.2.19)
Where:
  K63-linked polyUb TRAF6 complexes = any of p-IRAK2:K63-linked pUb oligo-TRAF6, K63-pUb-TRAF6:TICAM1:TRAM:TLR4:LY96:LPS:CD14
  p-IRAK2:K63-linked pUb oligo-TRAF6 = complex of p-IRAK2, 3 K63polyUb-TRAF6
  p-IRAK2: with phosphorylated residue
References, PMID: 19675569
Follows, from another pathway: Auto ubiquitination of oligo-TRAF6 bound to p-IRAK2 at endosome membrane
Leads on, in another pathway, to: Activated TRAF6:p-IRAK2 interacts with TAK1 complex upon TLR7/8 or 9 stimulation

Participating genes (16): A0A1S7J0A8, A0A8I3NUE4, A0A8I3PFZ3, IRAK2, LY96, MAP3K7, RPS27A, SARM1, TAB1, TAB2, TAB3, TICAM1, TICAM2, TLR4, TRAF6, UBA52

These steps make up the pathway: TRAF6-mediated induction of TAK1 complex within TLR4 complex
Reactome R-CFA-937072; GO: canonical NF-kappaB signal transduction (GO:0007249)

Part of: TRIF (TICAM1)-mediated TLR4 signaling

References, PMID: 19675569, 19112497